AGORA2 Clostridium sporogenes PA 3679: Tyrosine metabolism
Organism: Clostridium sporogenes PA 3679
7 reactions and 20 genes.

1. 2-iminoacetate synthase (2IMZS)
   S-Adenosyl-L-methionine + Nicotinamide adenine dinucleotide phosphate - reduced + L-tyrosine <-> 5-Deoxyadenosine + proton + Iminoglycine + L-methionine + Nicotinamide adenine dinucleotide phosphate + p-Cresol  (cytosol)
   Genes: 1075091.3.2434.peg or 1075091.3.3368.peg

2. 3, 4-Dihydroxyphenylethyleneglycol:NAD+ Oxidoreductase (34DHOXPEGOX), EC 1.1.1.1
   3,4-Dihydroxymandelaldehyde + proton + Nicotinamide adenine dinucleotide - reduced <-> 3,4-Dihydroxyphenylethyleneglycol + Nicotinamide adenine dinucleotide  (cytosol)
   Genes: WP_003494049.1 or IYC_RS08765
   Rhea 31150; KEGG R04880; MetaNetX MNXR94833

3. 3-Maleylpyruvate cis-trans-isomerase (MPTI)
   Maleylpyruvate <-> 3-Fumarylpyruvate  (cytosol)
   Genes: CLSPO_RS00340 or CLSPO_RS18615

4. PrephenateNADP+ oxidoreductase(decarboxylating) (PPND2), EC 1.3.1.13
   Nicotinamide adenine dinucleotide phosphate + Prephenate -> 3-(4-hydroxyphenyl)pyruvate + Carbon dioxide + Nicotinamide adenine dinucleotide phosphate - reduced  (cytosol)
   MetaNetX MNXR4403

5. Tyrosine Transaminase (TYRTA), EC 2.6.1.1, 2.6.1.5, 2.6.1.57, 2.6.1.9
   2-Oxoglutarate + L-tyrosine <-> 3-(4-hydroxyphenyl)pyruvate + L-glutamate  (cytosol)
   Genes: 1075091.3.1107_21.peg or 1075091.3.1201_16_21.peg or 1075091.3.1201_16_21.peg or 1075091.3.2476_21.peg or 1075091.3.2569_21.peg or 1075091.3.288_21.peg or 1075091.3.3555_21.peg or 1075091.3.3580_21.peg or 1075091.3.3582_21.peg or 1075091.3.693_21.peg or 1075091.3.993_20.peg
   KEGG R00734; MetaNetX MNXR105000

6. ATP:[protein]-L-tyrosine O-phosphotransferase (receptor-type) (PTPT)
   ATP + proton + Protein tyrosine <-> Protein Tyrosine Phosphate + ADP  (cytosol)
   Genes: WP_003493444.1 or CLSPO_RS14455 or CLSPO_RS03445

7. Catechol O-Methyltransferase (RE2124C), EC 2.1.1.6
   S-Adenosyl-L-methionine + Tyramine -> N-methyltyraminium + S-Adenosyl-L-homocysteine + proton  (cytosol)
   Genes: IYC_RS10685
   MetaNetX MNXR7608